Fructose and mannose metabolism in Gemmiger formicilis ERR1203953
Subsystem of AGORA2 Gemmiger formicilis ERR1203953, a genome-scale metabolic model of Gemmiger formicilis ERR1203953, version 2.01. It holds 10 reactions and 11 genes.
Reactions are grouped by the subsystem they have in other AGORA2 strains.

reaction | equation | compartment | EC | gene rule | PMID
D-Fructose 1-Phosphate D-Glyceraldehyde-3-Phosphate-Lyase | D-Fructose 1-phosphate <=> Dihydroxyacetone phosphate + D-Glyceraldehyde | cytoplasm | 4.1.2.13 | ERR1203953.contigs.RAST.CDS.2505 | -
Rhamnulose-1-phosphate aldolase | L-Rhamnulose 1-phosphate <=> Dihydroxyacetone phosphate + (S)-lactaldehyde | cytoplasm | 4.1.2.19 | ERR1203953.contigs.RAST.CDS.2617 | -
Hexokinase (D-Fructose:ATP) | ATP + D-Fructose => ADP + D-Fructose 6-phosphate + H+ | cytoplasm | 2.7.1.1, 2.7.1.4 | ERR1203953.contigs.RAST.CDS.225 | -
Mannose-6-Phosphate Isomerase | D-Mannose 6-phosphate <=> D-Fructose 6-phosphate | cytoplasm | 5.3.1.8 | ERR1203953.contigs.RAST.CDS.1003 | -
Mannose-1-Phosphate Guanylyltransferase (GDP) | GDP + H+ + D-Mannose 1-phosphate => GDP-alpha-D-mannose(2-) + phosphate | cytoplasm | 2.7.7.22 | ERR1203953.contigs.RAST.CDS.1437 | -
GDP-D-Mannose Dehydratase | GDP-alpha-D-mannose(2-) => GDP-4-dehydro-6-deoxy-alpha-D-mannose(2-) + H2O | cytoplasm | 4.2.1.47 | ERR1203953.contigs.RAST.CDS.1435 | -
GDP-L-Fucose Synthase | GDP-4-dehydro-6-deoxy-alpha-D-mannose(2-) + H+ + NADPH => GDP-L-fucose(2-) + NADP+ | cytoplasm | 1.1.1.271 | ERR1203953.contigs.RAST.CDS.1436 | -
Alpha-galactosidase (EC 3.2.1.22) | H2O + mannotriose (beta-1,4) <=> D-Galactose + Melibiose | cytoplasm | 3.2.1.22 | ERR1203953.contigs.RAST.CDS.501 | -
Phosphomannomutase | D-Mannose 1-phosphate <=> D-Mannose 6-phosphate | cytoplasm | 5.4.2.8 | ERR1203953.contigs.RAST.CDS.2163 or ERR1203953.contigs.RAST.CDS.1004 | -
rhamnulokinase | ATP + L-Rhamnulose => ADP + H+ + L-Rhamnulose 1-phosphate | cytoplasm | 2.7.1.5 | ERR1203953.contigs.RAST.CDS.2615 | -